Organism: Solanum lycopersicum
Source: MapMan bin assignment (PLAZA 5.0)

Atypical quiescin sulfhydryl oxidase (1):
LOC101249724

MapMan bin: Protein modification > cysteine disulfide formation > apoplast
Identifier: 18.12.4
Parent bin: Protein modification > cysteine disulfide formation
Child terms with annotated genes: Protein modification > cysteine disulfide formation > apoplast > atypical quiescin sulfhydryl oxidase (QSOX) (1)
